Tyrosine  Tryptophan  and Phenylalanine Metabolism in Saccharomyces cerevisiae S288C
Subsystem of iAZ900 (YeastsModels), a genome-scale metabolic model of Saccharomyces cerevisiae S288C. It holds 44 reactions and 35 genes.

1. aldehyde dehydrogenase phenylacetaldehyde NAD (ALDD19x), EC 1.2.1.39
   H2O + Nicotinamide adenine dinucleotide + Phenylacetaldehyde -> 2 H + Nicotinamide adenine dinucleotide reduced + Phenylacetic acid  (cytosol)
   Genes: ALD2 [YMR170C] or ALD3 [YMR169C]

2. aldehyde dehydrogenase indole 3 acetaldehyde NAD mitochondrial (ALDD20xm), EC 1.2.1.3
   H2O + Indole 3 acetaldehyde + Nicotinamide adenine dinucleotide -> 2 H + Indole 3 acetate + Nicotinamide adenine dinucleotide reduced  (mitochondria)
   Genes: ALD4 [YOR374W]

3. aldehyde dehydrogenase indole 3 acetaldehyde NADP mitochondrial (ALDD20ym), EC 1.2.1.5
   H2O + Indole 3 acetaldehyde + Nicotinamide adenine dinucleotide phosphate -> 2 H + Indole 3 acetate + Nicotinamide adenine dinucleotide phosphate reduced  (mitochondria)
   Genes: ALD4 [YOR374W] or ALD5 [YER073W]

4. amidase (AMID2), EC 3.5.1.4
   H2O + 2 Phenylacetamide -> Ammonium + Phenylacetic acid  (cytosol)
   Genes: AMD2 [YDR242W]

5. amidase (AMID3), EC 3.5.1.4
   H2O + Indole 3 acetamide -> Indole 3 acetate + Ammonium  (cytosol)
   Genes: AMD2 [YDR242W]

6. catalase (CAT), EC 1.11.1.6
   2 Hydrogen peroxide -> 2 H2O + O2  (cytosol)
   Genes: CTT1 [YGR088W]

7. catalase A peroxisomal (CATp), EC 1.11.1.6
   2 Hydrogen peroxide -> 2 H2O + O2  (peroxisome)
   Genes: CTA1 [YDR256C]

8. 3 deoxy D arabino heptulosonate 7 phosphate synthetase (DDPA), EC 4.1.2.15
   D Erythrose 4 phosphate + H2O + Phosphoenolpyruvate -> 2 Dehydro 3 deoxy D arabino heptonate 7 phosphate + Phosphate  (cytosol)
   Genes: ARO4 [YBR249C] or ARO3 [YDR035W]

9. 3 dehydroquinate synthase (DHQS), EC 4.2.3.4
   2 Dehydro 3 deoxy D arabino heptonate 7 phosphate -> 3 Dehydroquinate + Phosphate  (cytosol)
   Genes: ARO1 [YDR127W]

10. 3 dehydroquinate dehydratase irreversible (DHQTi), EC 4.2.1.10
   3 Dehydroquinate -> 3 Dehydroshikimate + H2O  (cytosol)
   Genes: ARO1 [YDR127W]

11. shikimate dehydrogenase (SHK3D), EC 1.1.1.25
   3 Dehydroshikimate + H + Nicotinamide adenine dinucleotide phosphate reduced -> Nicotinamide adenine dinucleotide phosphate + Shikimate  (cytosol)
   Genes: ARO1 [YDR127W]

12. shikimate kinase (SHKK), EC 2.7.1.71
   ATP + Shikimate -> ADP + H + Shikimate 5 phosphate  (cytosol)
   Genes: ARO1 [YDR127W]

13. 3 phosphoshikimate 1 carboxyvinyltransferase irreversible (PSCVTi), EC 2.5.1.19
   Phosphoenolpyruvate + Shikimate 5 phosphate -> 5 O 1 Carboxyvinyl 3 phosphoshikimate + Phosphate  (cytosol)
   Genes: ARO1 [YDR127W]

14. chorismate synthase (CHORS), EC 4.2.3.5
   5 O 1 Carboxyvinyl 3 phosphoshikimate -> chorismate + Phosphate  (cytosol)
   Genes: ARO2 [YGL148W]

15. chorismate mutase (CHORM), EC 5.4.99.5
   chorismate -> Prephenate  (cytosol)
   Genes: ARO7 [YPR060C]

16. prephenate dehydrogenase (PPND), EC 1.3.1.12
   Nicotinamide adenine dinucleotide + Prephenate -> 3 4 Hydroxyphenyl pyruvate + CO2 + Nicotinamide adenine dinucleotide reduced  (cytosol)

17. 4 Hydroxyphenylpyruvateoxygen oxidoreductase (34HPPOR), EC 1.13.11.27
   3 4 Hydroxyphenyl pyruvate + O2 -> CO2 + Homogentisate  (cytosol)

18. Homogentisateoxygen 1 2 oxidoreductase decyclizing (HGNTOR), EC 1.13.11.5
   Homogentisate + O2 -> 4 Maleylacetoacetate + H  (cytosol)

19. maleylacetoacetate isomerase (MACACI), EC 5.2.1.2
   4 Maleylacetoacetate -> 4 Fumarylacetoacetate  (cytosol)

20. fumarylacetoacetase (FUMAC), EC 3.7.1.2
   4 Fumarylacetoacetate + H2O -> Acetoacetate + Fumarate + H  (cytosol)

21. tyrosine transaminase irreversible (TYRTAi), EC 2.6.1.5
   3 4 Hydroxyphenyl pyruvate + L Glutamate -> 2 Oxoglutarate + L Tyrosine  (cytosol)
   Genes: ARO8 [YGL202W] or ARO9 [YHR137W] or AAT2 [YLR027C]

22. phenylalanine transaminase (PHETA1), EC 2.6.1.58
   2 Oxoglutarate + L Phenylalanine <-> L Glutamate + Phenylpyruvate  (cytosol)
   Genes: ARO9 [YHR137W] or ARO8 [YGL202W]

23. tryptophan transaminase (TRPTA), EC 2.6.1.27
   2 Oxoglutarate + L Tryptophan <-> L Glutamate + Indolepyruvate  (cytosol)
   Genes: ARO8 [YGL202W] or ARO9 [YHR137W]

24. Indole 3 pyruvate decarboxylase (INDPYRD), EC 4.1.1.74
   H + Indolepyruvate <-> CO2 + Indole 3 acetaldehyde  (cytosol)
   Genes: PDC5 [YLR134W] or PDC1 [YLR044C] or PDC6 [YGR087C] or ARO10 [YDR380W]

25. aldehyde dehydrogenase indole 3 acetaldehyde NADP (ALDD20y), EC 1.2.1.5
   H2O + Indole 3 acetaldehyde + Nicotinamide adenine dinucleotide phosphate -> 2 H + Indole 3 acetate + Nicotinamide adenine dinucleotide phosphate reduced  (cytosol)
   Genes: ALD6 [YPL061W]

26. L tyrosine N formyltransferase (TYRNFT), EC 2.1.2.3
   10 Formyltetrahydrofolate + L Tyrosine -> N Formyl L tyrosine + H + 5 6 7 8 Tetrahydrofolate  (cytosol)
   Genes: DIT1 [YDR403W]

27. N formyltyrosine oxidase (NFTYROX)
   2 N Formyl L tyrosine + H + Nicotinamide adenine dinucleotide phosphate reduced -> N N bisformyl dityrosine + Nicotinamide adenine dinucleotide phosphate  (cytosol)
   Genes: DIT2 [YDR402C] and NCP1 [YHR042W]

28. prephenate dehydrogenase NADP (PPND2), EC 1.3.1.13
   Nicotinamide adenine dinucleotide phosphate + Prephenate -> 3 4 Hydroxyphenyl pyruvate + CO2 + Nicotinamide adenine dinucleotide phosphate reduced  (cytosol)
   Genes: TYR1 [YBR166C]

29. prephenate dehydratase (PPNDH), EC 4.2.1.51
   H + Prephenate -> CO2 + H2O + Phenylpyruvate  (cytosol)
   Genes: PHA2 [YNL316C]

30. 2 deoxy D arabino heptulosonate 7 phosphate synthetase mitochondrial (DDPAm), EC 4.1.2.15
   D Erythrose 4 phosphate + H2O + Phosphoenolpyruvate -> 2 Dehydro 3 deoxy D arabino heptonate 7 phosphate + Phosphate  (mitochondria)
   Genes: ARO3 [YDR035W]

31. diamine transaminase (DIAT), EC 2.6.1.29
   Acetyl CoA + Spermine -> N1 Acetylspermine + Coenzyme A + H  (cytosol)

32. Spermidine acetyltransferase (SPMDAT1), EC 2.3.1.57
   Acetyl CoA + Spermidine -> N1 Acetylspermidine + Coenzyme A + H  (cytosol)

33. tyrosine transaminase irreversible mitochondrial (TYRTAim), EC 2.6.1.5
   3 4 Hydroxyphenyl pyruvate + L Glutamate -> 2 Oxoglutarate + L Tyrosine  (mitochondria)
   Genes: AAT1 [YKL106W]

34. tyrosine transaminase irreversible peroxisomal (TYRTAip), EC 2.6.1.5
   3 4 Hydroxyphenyl pyruvate + L Glutamate -> 2 Oxoglutarate + L Tyrosine  (peroxisome)
   Genes: AAT2 [YLR027C]

35. 3 hydroxyanthranilate 3 4 dioxygenase (3HAO), EC 1.13.11.6
   3 Hydroxyanthranilate + O2 -> 2 Amino 3 carboxymuconate semialdehyde + H  (cytosol)
   Genes: BNA1 [YJR025C]

36. anthranilate phosphoribosyltransferase (ANPRT), EC 2.4.2.18
   Anthranilate + 5 Phospho alpha D ribose 1 diphosphate -> Diphosphate + N 5 Phospho D ribosyl anthranilate  (cytosol)
   Genes: TRP4 [YDR354W]

37. phosphoribosylanthranilate isomerase irreversible (PRAIi), EC 5.3.1.24
   N 5 Phospho D ribosyl anthranilate -> 1 2 Carboxyphenylamino 1 deoxy D ribulose 5 phosphate  (cytosol)
   Genes: TRP1 [YDR007W]

38. indole 3 glycerol phosphate synthase (IGPS), EC 4.1.1.48
   1 2 Carboxyphenylamino 1 deoxy D ribulose 5 phosphate + H -> C 3 Indolyl glycerol 3 phosphate + CO2 + H2O  (cytosol)
   Genes: TRP3 [YKL211C]

39. tryptophan synthase indoleglycerol phosphate (TRPS1), EC 4.2.1.20
   C 3 Indolyl glycerol 3 phosphate + L Serine -> Glyceraldehyde 3 phosphate + H2O + L Tryptophan  (cytosol)
   Genes: TRP5 [YGL026C]

40. L Tryptophanoxygen 2 3 oxidoreductase decyclizing (TRPO2), EC 1.13.11.11
   O2 + L Tryptophan -> L Formylkynurenine  (cytosol)
   Genes: BNA2 [YJR078W]

41. N Formyl L kynurenine amidohydrolase (FKYNH), EC 3.5.1.9
   L Formylkynurenine + H2O -> L Kynurenine + Formate + H  (cytosol)
   Genes: BNA3 [YJL060W]

42. kynureninase (KYN), EC 3.7.1.3
   L Kynurenine + H2O -> L Alanine + Anthranilate + H  (cytosol)
   Genes: BNA5 [YLR231C]

43. kynurenine 3 monooxygenase (KYN3OX), EC 1.14.13.9
   L Kynurenine + H + Nicotinamide adenine dinucleotide phosphate reduced + O2 -> H2O + 3 Hydroxy L kynurenine + Nicotinamide adenine dinucleotide phosphate  (cytosol)
   Genes: BNA4 [YBL098W]

44. 3 Hydroxy L kynurenine hydrolase (HKYNH), EC 3.7.1.3
   H2O + 3 Hydroxy L kynurenine -> 3 Hydroxyanthranilate + L Alanine  (cytosol)
   Genes: BNA5 [YLR231C]

Genes: BNA1, ALD2, ALD3, ALD4, ALD6, ALD5, AMD2, TRP4, CTT1, CTA1, ARO7, ARO2, ARO4, ARO3, ARO1, BNA3, BNA5, TRP3, PDC5, PDC1, PDC6, ARO10, BNA4, DIT2, NCP1, ARO9, ARO8, TYR1, PHA2, TRP1, BNA2, TRP5, DIT1, AAT2, AAT1